Methionine and cysteine metabolism in Clostridium polysaccharolyticum DSM 1801
Subsystem of AGORA2 Clostridium polysaccharolyticum DSM 1801, a genome-scale metabolic model of Clostridium polysaccharolyticum DSM 1801, version 2.01. It holds 17 reactions and 17 genes.

reaction | equation | compartment | EC | gene rule | PMID
Adenosylhomocysteinase | S-Adenosyl-L-homocysteine + H2O <=> Adenosine + L-homocysteine | cytosol | 3.3.1.1 | BMY85_RS13365 | -
O-Acetyl-L-homoserine acetate-lyase | O-Acetyl-L-homoserine + Reduced thioredoxin + thiosulfate(2-) <=> Acetate + H+ + L-homocysteine + Sulfite + Oxidized thioredoxin | cytosol | 2.5.1.49 | BMY85_RS09040 or BMY85_RS11940 | -
cysteine synthase (Thiosulfate) | O-Acetyl-L-serine + Reduced thioredoxin + thiosulfate(2-) <=> Acetate + L-cysteine + H+ + Sulfite + Oxidized thioredoxin | cytosol | 2.5.1.47 | BMY85_RS12045 or BMY85_RS13945 or BMY85_RS04535 or BMY85_RS04510 | -
Cysteine Desulfhydrase | L-cysteine + H2O => Hydrogen sulfide + Ammonium + Pyruvate | cytosol | 4.4.1.1 | BMY85_RS04575 | -
O-acetylhomoserine (thiol)-lyase | O-Acetyl-L-homoserine + Hydrogen sulfide => Acetate + H+ + L-homocysteine | cytosol | 2.5.1.49 | BMY85_RS09040 or BMY85_RS11940 | -
5-MethyltetrahydrofolateL-homocysteine S-methyltransferase | 5-Methyltetrahydrofolate + L-homocysteine <=> H+ + L-methionine + 5,6,7,8-Tetrahydrofolate | cytosol | 2.1.1.13 | BMY85_RS09095 | -
Methionine Adenosyltransferase | ATP + H2O + L-methionine => S-Adenosyl-L-methionine + phosphate + Diphosphate | cytosol | 2.5.1.6 | BMY85_RS12520 or BMY85_RS07360 or BMY85_RS02765 | -
cysteine synthase | O-Acetyl-L-serine + Hydrogen sulfide => Acetate + L-cysteine + H+ | cytosol | 2.5.1.47 | BMY85_RS13945 or BMY85_RS12045 or BMY85_RS04535 or BMY85_RS04510 | -
O-Acetyl-L-homoserine succinate-lyase (adding cysteine) | O-Acetyl-L-homoserine + L-cysteine => Acetate + L-cystathionine + H+ | cytosol | 2.5.1.48 | BMY85_RS04580 | -
cystathionine b-lyase | L-cystathionine + H2O => L-homocysteine + Ammonium + Pyruvate | cytosol | 4.4.1.8 | BMY85_RS04575 | -
O-succinylhomoserine lyase reversible | L-cysteine + O-Succinyl-L-homoserine <=> L-cystathionine + H+ + Succinate | cytosol | 4.2.99.9 | BMY85_RS04580 | -
O-succinylhomoserine lyase (H2S), irreversible | Hydrogen sulfide + O-Succinyl-L-homoserine => H+ + L-homocysteine + Succinate | cytosol | 4.2.99.9 | BMY85_RS09040 or BMY85_RS11940 | -
S-adenosylhomocysteine nucleosidase reversible | S-Adenosyl-L-homocysteine + H2O <=> Adenine + S-Ribosyl-L-homocysteine | cytosol | 3.2.2.9 | BMY85_RS09600 and BMY85_RS09600 | -
S-ribosylhomocysteine cleavage enzyme | S-Ribosyl-L-homocysteine => 4,5-dihydroxy-2,3-pentanedione + L-homocysteine | cytosol | 4.4.1.21 | BMY85_RS10430 | -
homoserine O-succinyltransferase | L-homoserine + Succinyl-CoA => CoA + O-Succinyl-L-homoserine | cytosol | 2.3.1.46 | BMY85_RS03820 | -
O-succinylhomoserine lyase (elimination) | H2O + O-Succinyl-L-homoserine => 2-Oxobutanoate + H+ + Ammonium + Succinate | cytosol | - | BMY85_RS04580 | -
Serine acetyltransferase (EC 2.3.1.30) | Acetyl-CoA + L-serine => O-Acetyl-L-serine + CoA | cytosol | 2.3.1.30 | BMY85_RS01570 | -

Genes: BMY85_RS13365, BMY85_RS09600, BMY85_RS09040, BMY85_RS11940, BMY85_RS04575, BMY85_RS13945, BMY85_RS12045, BMY85_RS04535, BMY85_RS04510, BMY85_RS03820, BMY85_RS12520, BMY85_RS07360, BMY85_RS02765, BMY85_RS04580, BMY85_RS09095, BMY85_RS10430, BMY85_RS01570